Isoleucine Biosynthesis (SMP0644744, PW685089)

Organism: Pseudobutyrivibrio ruminis AD2017
Category: Metabolite Pathway / Metabolic
Propagated by homology from SMP0000838

Summary
Isoleucine biosynthesis begins with L-threonine from the threonine biosynthesis pathway. L-threonine interacts with threonine dehydratase biosynthetic releasing water, a hydrogen ion and (2Z)-2-aminobut-2-enoate. The latter is isomerized into a 2-iminobutanoate which interacts with water and a hydrogen ion spontaneously, resulting in the release of ammonium and 2-ketobutyric acid. 2-ketobutyric acid reacts with pyruvic acid and hydrogen ions through an acetohydroxybutanoate synthase / acetolactate synthase 2 resulting in carbon dioxide and (S)-2-Aceto-2-hydroxybutanoic acid. (S)-2-Aceto-2-hydroxybutanoic acid is reduced by an NADPH driven acetohydroxy acid isomeroreductase releasing NADP and acetohydroxy acid isomeroreductase. The latter compound is dehydrated by a dihydroxy acid dehydratase resulting in 3-methyl-2-oxovaleric acid. This compound reacts in a reversible reaction with L-glutamic acid through a Branched-chain-amino-acid aminotransferase resulting in oxoglutaric acid and L-isoleucine. L-isoleucine can also be transported into the cytoplasm through two different methods: a branched chain amino acid ABC transporter or a branched chain amino acid transporter BrnQy.

Compounds and other labels in the diagram
 (2Z)-2-aminobut-2-enoate; (R) 2,3-Dihydroxy-3-methylvalerate; (S)-2-Aceto-2-hydroxybutanoic acid; 2-iminobutanoate; 2-Keto-3-methyl-valerate; 2-Ketobutyric acid; 3-Methyl-2-oxovaleric acid; Ammonium; L-Glutamic acid; L-Isoleucine; L-Threonine; NADP; NADPH; Oxoglutaric acid; Pyruvic acid

Reactions among these elements
1.  (2Z)-2-aminobut-2-enoate => 2-iminobutanoate
2. 2-iminobutanoate + Water + Hydrogen Ion => Ammonium + 2-Ketobutyric acid
3. 3-Methyl-2-oxovaleric acid <=> 2-Keto-3-methyl-valerate